# Lipid metabolism > sphingolipid biosynthesis > serine C-palmitoyltransferase complex > catalytic subunit LCB1

Organism: Durio zibethinus
Source: MapMan bin assignment (PLAZA 5.0)

Genes assigned to this bin (2):
- Duzib235G0371
- Duzib160G0152

Identifier: 5.4.1.1
Parent bin: Lipid metabolism > sphingolipid biosynthesis > serine C-palmitoyltransferase complex
